L-lysine biosynthesis via DAP pathway in Methylotuvimicrobium alcaliphilum 20Z

Class: Amino-acid biosynthesis. Proteins placed by automatic annotation (unreviewed entries).

Sub-pathway: (S)-tetrahydrodipicolinate from L-aspartate
Step 1 of 4: aspartate kinase (EC 2.7.2.4). Genes: ask (MEALZ_2844, G4T0B8)
  L-aspartate + ATP = 4-phospho-L-aspartate + ADP [RHEA:23776]
Step 2 of 4: aspartate-semialdehyde dehydrogenase (EC 1.2.1.11). Genes: asdB (MEALZ_3526, G4SVV3)
  L-aspartate 4-semialdehyde + phosphate + NADP(+) = 4-phospho-L-aspartate + NADPH + H(+) [RHEA:24284]
Step 3 of 4: 4-hydroxy-tetrahydrodipicolinate synthase (EC 4.3.3.7). Genes: dapA (MEALZ_1776, G4T1N0)
  L-aspartate 4-semialdehyde + pyruvate = (2S,4S)-4-hydroxy-2,3,4,5-tetrahydrodipicolinate + H2O + H(+) [RHEA:34171]
Step 4 of 4: 4-hydroxy-tetrahydrodipicolinate reductase (EC 1.17.1.8). Genes: dapB (MEALZ_1881, G4T2C7)
  (S)-2,3,4,5-tetrahydrodipicolinate + NAD(+) + H2O = (2S,4S)-4-hydroxy-2,3,4,5-tetrahydrodipicolinate + NADH + H(+) [RHEA:35323]
  (S)-2,3,4,5-tetrahydrodipicolinate + NADP(+) + H2O = (2S,4S)-4-hydroxy-2,3,4,5-tetrahydrodipicolinate + NADPH + H(+) [RHEA:35331]

Sub-pathway: LL-2,6-diaminopimelate from (S)-tetrahydrodipicolinate (succinylase route)
Step 1 of 3: 2,3,4,5-tetrahydropyridine-2,6-dicarboxylate N-succinyltransferase (EC 2.3.1.117). Genes: dapD (MEALZ_1259, G4SVH7)
  (S)-2,3,4,5-tetrahydrodipicolinate + succinyl-CoA + H2O = (S)-2-succinylamino-6-oxoheptanedioate + CoA [RHEA:17325]
Step 3 of 3: succinyl-diaminopimelate desuccinylase (EC 3.5.1.18). Genes: dapE (MEALZ_1255, G4SVH3)
  N-succinyl-(2S,6S)-2,6-diaminopimelate + H2O = (2S,6S)-2,6-diaminopimelate + succinate [RHEA:22608]

Sub-pathway: DL-2,6-diaminopimelate from LL-2,6-diaminopimelate
Step 1 of 1: diaminopimelate epimerase (EC 5.1.1.7). Genes: dapF (MEALZ_1234, G4SVF2)
  (2S,6S)-2,6-diaminopimelate = meso-2,6-diaminopimelate [RHEA:15393]

Sub-pathway: L-lysine from DL-2,6-diaminopimelate
Step 1 of 1: diaminopimelate decarboxylase (EC 4.1.1.20). Genes: lysA (MEALZ_1235, G4SVF3)
  meso-2,6-diaminopimelate + H(+) = L-lysine + CO2 [RHEA:15101]
